A KEGG organism pathway
Organism: Roseomonas sp. FDAARGOS_362 (Prokaryotes > Bacteria > Alphaproteobacteria > Roseomonas)
The steps and any description are KEGG's general ones. This genome's genes are matched to them by orthology.

Reaction sequence 1 (genes listed for only part of it)
1. L-Glutamate => 4-Aminobutanoate. Reaction R00261. No gene is listed for this step.
2. 4-Aminobutanoate <=> Succinate semialdehyde. 4-Aminobutanoate + Pyruvate <=> Succinate semialdehyde + L-Alanine (R10178, EC 2.6.1.96). Catalysed by 4-aminobutyrate---pyruvate transaminase: CTJ15_07200.
3. Succinate semialdehyde => Succinate. Succinate semialdehyde + NAD+ + H2O <=> Succinate + NADH + H+ (R00713, EC 1.2.1.16). Catalysed by succinate-semialdehyde dehydrogenase / glutarate-semialdehyde dehydrogenase: CTJ15_02035, CTJ15_18590, CTJ15_19405, gabD (CTJ15_01145), CTJ15_07160. Alternatively: Succinate semialdehyde + NADP+ + H2O <=> Succinate + NADPH + H+ (R00714, EC 1.2.1.16, 1.2.1.79). Catalysed by succinate-semialdehyde dehydrogenase / glutarate-semialdehyde dehydrogenase: CTJ15_02035, CTJ15_18590, CTJ15_19405, gabD, CTJ15_07160.

Further reactions
- L-Glutamate <=> Ammonia + 2-Oxoglutarate. L-Glutamate + NAD+ + H2O <=> 2-Oxoglutarate + Ammonia + NADH + H+ (R00243, EC 1.4.1.2). Catalysed by glutamate dehydrogenase: CTJ15_20760.
- L-Glutamate <=> Ammonia + 2-Oxoglutarate. L-Glutamate + NADP+ + H2O <=> 2-Oxoglutarate + Ammonia + NADPH + H+ (R00248, EC 1.4.1.13). Catalysed by glutamate synthase (NADPH) large chain: CTJ15_10225; glutamate synthase (NADPH) small chain: CTJ15_10230.
- L-Glutamine + 2-Oxoglutarate => L-Glutamate. 2 L-Glutamate + NADP+ <=> L-Glutamine + 2-Oxoglutarate + NADPH + H+ (R00114, EC 1.4.1.13). Catalysed by glutamate synthase (NADPH) large chain: CTJ15_10225; glutamate synthase (NADPH) small chain: CTJ15_10230.
- L-Glutamate => L-Glutamine. ATP + L-Glutamate + Ammonia <=> ADP + Orthophosphate + L-Glutamine (R00253, EC 6.3.1.2). Catalysed by glutamine synthetase: glnA (CTJ15_10670).
- L-Glutamine => Ammonia + L-Glutamate. L-Glutamine + H2O <=> L-Glutamate + Ammonia (R00256, EC 3.5.1.2, 6.3.5.5). Catalysed by glutaminase: CTJ15_00960; carbamoyl-phosphate synthase large subunit: CTJ15_22760; carbamoyl-phosphate synthase small subunit: CTJ15_22775; phosphoribosylformylglycinamidine synthase subunit PurQ / glutaminase: CTJ15_22020.
- L-Glutamine => Carbamoyl phosphate. 2 ATP + L-Glutamine + HCO3- + H2O <=> 2 ADP + Orthophosphate + L-Glutamate + Carbamoyl phosphate (R00575, EC 6.3.5.5). Catalysed by carbamoyl-phosphate synthase large subunit: CTJ15_22760; carbamoyl-phosphate synthase small subunit: CTJ15_22775.
- L-Glutamine => D-Glucosamine 6-phosphate. L-Glutamine + D-Fructose 6-phosphate <=> L-Glutamate + D-Glucosamine 6-phosphate (R00768, EC 2.6.1.16). Catalysed by glutamine---fructose-6-phosphate transaminase (isomerizing): glmS (CTJ15_04815).
- L-Glutamine => 5-Phosphoribosylamine. 5-Phosphoribosylamine + Diphosphate + L-Glutamate <=> L-Glutamine + 5-Phospho-alpha-D-ribose 1-diphosphate + H2O (R01072, EC 2.4.2.14). Catalysed by amidophosphoribosyltransferase: CTJ15_05685.
- L-Aspartate <=> Oxaloacetate. L-Aspartate + 2-Oxoglutarate <=> Oxaloacetate + L-Glutamate (R00355, EC 2.6.1.1). Catalysed by aspartate aminotransferase: CTJ15_06150, CTJ15_06155.
- L-Aspartate => L-Alanine. L-Aspartate <=> L-Alanine + CO2 (R00397, EC 4.1.1.12). Catalysed by aspartate 4-decarboxylase: CTJ15_14925.
- L-Asparagine => L-Aspartate. L-Asparagine + H2O <=> L-Aspartate + Ammonia (R00485, EC 3.5.1.1). Catalysed by L-asparaginase: CTJ15_18740.
- L-Aspartate <=> D-Aspartate (R00491, EC 5.1.1.13). Catalysed by aspartate racemase: CTJ15_07280.
- L-Aspartate <=> L-Asparagine. ATP + L-Aspartate + L-Glutamine + H2O <=> AMP + Diphosphate + L-Asparagine + L-Glutamate (R00578, EC 6.3.5.4). Catalysed by asparagine synthase (glutamine-hydrolysing): asnB (CTJ15_05605).
- L-Aspartate => N6-(1,2-Dicarboxyethyl)-AMP. GTP + IMP + L-Aspartate <=> GDP + Orthophosphate + N6-(1,2-Dicarboxyethyl)-AMP (R01135, EC 6.3.4.4). Catalysed by adenylosuccinate synthase: CTJ15_06660.
- N6-(1,2-Dicarboxyethyl)-AMP => Fumarate. N6-(1,2-Dicarboxyethyl)-AMP <=> Fumarate + AMP (R01083, EC 4.3.2.2). Catalysed by adenylosuccinate lyase: CTJ15_22050.
- L-Aspartate => N-Carbamoyl-L-aspartate. Carbamoyl phosphate + L-Aspartate <=> Orthophosphate + N-Carbamoyl-L-aspartate (R01397, EC 2.1.3.2). Catalysed by aspartate carbamoyltransferase catalytic subunit: pyrB (CTJ15_09505).
- L-Aspartate => N-(L-Arginino)succinate. ATP + L-Citrulline + L-Aspartate <=> AMP + Diphosphate + N-(L-Arginino)succinate (R01954, EC 6.3.4.5). Catalysed by argininosuccinate synthase: CTJ15_19815.
- N-(L-Arginino)succinate => Fumarate. N-(L-Arginino)succinate <=> Fumarate + L-Arginine (R01086, EC 4.3.2.1). Catalysed by argininosuccinate lyase: argH (CTJ15_15170).

The pathway described above: Alanine, aspartate and glutamate metabolism - Roseomonas sp. FDAARGOS_362
KEGG pathway ros00250
Class: Metabolism > Amino acid metabolism
